MapMan bin: RNA processing > RNA homeostasis > secretory ribonuclease activities > T2-type RNase (RNS)
Species: Chenopodium quinoa
Database: MapMan bin assignment (MapMan store resource 546)
Identifier: 16.4.8.1
Parent bin: RNA processing > RNA homeostasis > secretory ribonuclease activities

Genes assigned to this bin (22):
- aur62032790-ra
- aur62028630-ra
- aur62034271-ra
- aur62005799-ra
- aur62032787-ra
- aur62005800-ra
- aur62032784-ra
- aur62032786-ra
- aur62005798-ra
- aur62005801-ra
- aur62005793-ra
- aur62005795-ra
- aur62032789-ra
- aur62008054-ra
- aur62005794-ra
- aur62032791-ra
- aur62005797-ra
- aur62005802-ra
- aur62005796-ra
- aur62032783-ra
- aur62032788-ra
- aur62032785-ra
